Xylene degradation - Paenibacillus woosongensis
KEGG pathway pwn00622
Organism: Paenibacillus woosongensis (Prokaryotes > Bacteria > Bacilli > Paenibacillus)
Genes are placed on KEGG's reference pathway by orthology. The organism may not use every step.
Class: Metabolism > Xenobiotics biodegradation and metabolism

[Reactions]
- 4-Hydroxy-2-oxopentanoate => Pyruvate + Acetaldehyde. Acetaldehyde + Pyruvate <=> 4-Hydroxy-2-oxopentanoate (R00750, EC 4.1.3.39). Catalysed by 4-hydroxy 2-oxovalerate aldolase: QNH46_07665, QNH46_08355.
- 4-Methylcatechol => 2-Hydroxy-5-methyl-cis,cis-muconic semialdehyde. 4-Methylcatechol + Oxygen <=> 2-Hydroxy-5-methyl-cis,cis-muconic semialdehyde (R05295, EC 1.13.11.2). Catalysed by catechol 2,3-dioxygenase: QNH46_11935, QNH46_11950.
- 2,3-Dihydroxytoluene => 2-Hydroxy-6-keto-2,4-heptadienoate. 2,3-Dihydroxytoluene + Oxygen <=> 2-Hydroxy-6-keto-2,4-heptadienoate (R04089, EC 1.13.11.2). Catalysed by catechol 2,3-dioxygenase: QNH46_11935, QNH46_11950.
